Organism: Dioscorea rotundata
Source: DrotundataCyc enzyme list, placed on PMN pathways by enzyme name (computationally predicted pathway/genome database)

Steps:
1. an octanoyl-[acp] + a [lipoyl-carrier protein]-L-lysine => a [lipoyl-carrier protein] N6-octanoyl-L-lysine + a soluble [acyl-carrier protein] + H+ (EC 2.3.1.181)
   enzyme: octanoyl transferase, encoded by DRNTG_00240, DRNTG_00938, DRNTG_04021
2. 2 S-adenosyl-L-methionine + a [lipoyl-carrier protein] N6-octanoyl-L-lysine + an [Fe-S] cluster scaffold protein carrying a [4Fe-4S]+2 cluster + 6 H+ + 2 reduced ferredoxin [iron-sulfur] cluster => a [lipoyl-carrier protein]-N6-[(R)-dihydrolipoyl]-L-lysine + 2 5'-deoxyadenosine + 2 L-methionine + an [Fe-S] cluster scaffold protein + 2 S2- + 4 Fe2+ + 2 oxidized ferredoxin [iron-sulfur] cluster (EC 2.8.1.8)
   enzyme: lipoyl synthase, encoded by DRNTG_14249, DRNTG_28235, DRNTG_28603

Genes (6): DRNTG_00240, DRNTG_00938, DRNTG_04021, DRNTG_14249, DRNTG_28235, DRNTG_28603

Pathway name: lipoate biosynthesis and incorporation I

Identifier: PWY0-501
Pathway class: Lipoate Biosynthesis and Salvage
Linked pathways: an octanoyl-[acp] -> palmitate biosynthesis II (bacteria and plants); an octanoyl-[acp] -> palmitate biosynthesis II (bacteria and plants)
Evidence in the reference record: experimental

Summary (from the reference record of this pathway):
In Arabidopsis, elements of the pathway for lipoate biosynthesis appear to be present in both chloroplasts and mitochondria [PMID 12062419]. Lipoate synthase is found in both of these organelles [PMID 9808738, 12062419]. There is also evidence that octanoyl-ACP is produced in spinach [PMID 1988450] and pea [PMID 10671542].
